Pathway: Vancomycin resistance - Vibrio tubiashii
KEGG pathway vtu01502
Organism: Vibrio tubiashii (Prokaryotes > Bacteria > other Gammaproteobacteria > Vibrio)
Genes are placed on KEGG's reference pathway by orthology. The organism may not use every step.
Only part of this genome's gene assignments is listed here.
Class: Human Diseases > Drug resistance: antimicrobial

Vancomycin (VCM) is a glycopeptide antibiotic agent that inhibits the synthesis of peptidolgycan in the production of bacterial cell walls. It is active in most Gram-positive bacteria and acts by binding to the D-Ala-D-Ala C-terminus of pentapeptide, thus blocking the addition of subunits to the peptidoglycan backbone. The resistance to VCM was first described among enterococci in the late 1980s in Europe. Subsequently, vancomycin-resistant enteococci (VRE) have been observed in many countries. The genes encoding resistance are carried on plasmids that can tranfer themselves from cell to cell and on tranponsons that can jump from plamids to the chromosome. Up to now, at least six resistance operon types are characterized, namely VanA, VanB, VanC, VanD, VanE and VanG. The VanA and VanB operons are detected on plasmids or in the chromosome, whereas the rest are found in the chromosome. In addition, Streptomyces, which is non-pathogenic, non-glycopeptide-producing actinomycete, also shows high-level resistance to VCM. In Streptomyces, novel genes (vanK and vanJ) are characterized with no counterparts found in the resistance clusters of pathogenic bacteria. The expression of vancomycin resistance pathway is induced by the VanS-VanR two component system, and D-Ala-D-Lac or D-Ala-D-Ser dipsipeptides are formed in place of D-Ala-D-Ala dipeptide. Thus, VCM cannot bind to pentadepsipeptide[D-Lac] or pentadepsipeptide[D-Ser]. The D-Ala-D-Lac variation shows high levels of resistance to VCM, especially in VanA type, wheras the D-Ala-D-Ser variation shows low levels of resistance. The modified pepidoglycan can interact with cross-linking enzymes (PBPs), thus cell wall is successfully formed.

Genes:
* mraY (IX91_12365): phospho-N-acetylmuramoyl-pentapeptide-transferase [K01000; EC 2.7.8.13]
* alr (IX91_13685): alanine racemase [K01775; EC 5.1.1.1]
* IX91_19605: D-alanine--D-alanine ligase [K01921; EC 6.3.2.4]
* IX91_23795: D-alanine--D-alanine ligase [K01921; EC 6.3.2.4]
* murF (IX91_12370): UDP-N-acetylmuramoyl-tripeptide--D-alanyl-D-alanine ligase [K01929; EC 6.3.2.10]
* murG (IX91_12350): UDP-diphospho-muramoylpentapeptide beta-N-acetylglucosaminyltransferase [K02563; EC 2.4.1.227]
